Organism: Halocatena pleomorpha. Proteins placed by automatic annotation (unreviewed entries).

Sub-pathway: AMP from IMP
Step 1 of 2: adenylosuccinate synthase (EC 6.3.4.4). Genes: purA (EIK79_05690, A0A3P3RGY5)
  IMP + L-aspartate + GTP = N(6)-(1,2-dicarboxyethyl)-AMP + GDP + phosphate + 2 H(+) [RHEA:15753]
Step 2 of 2: adenylosuccinate lyase (EC 4.3.2.2). Genes: EIK79_03765 (A0A3P3RJ49)
  N(6)-(1,2-dicarboxyethyl)-AMP = fumarate + AMP [RHEA:16853]
  (2S)-2-[5-amino-1-(5-phospho-beta-D-ribosyl)imidazole-4-carboxamido]succinate = 5-amino-1-(5-phospho-beta-D-ribosyl)imidazole-4-carboxamide + fumarate [RHEA:23920]

Pathway: AMP biosynthesis via de novo pathway (purine metabolism) in Halocatena pleomorpha.
